L-leucine biosynthesis in Candidatus Competibacter denitrificans Run_A_D11

Class: Amino-acid biosynthesis. Proteins placed by automatic annotation (unreviewed entries).

Sub-pathway: L-leucine from 3-methyl-2-oxobutanoate
Step 1 of 4: 2-isopropylmalate synthase (EC 2.3.3.13). Genes: leuA (BN873_150295, W6M229), leuA (BN873_380024, W6M5N5)
  3-methyl-2-oxobutanoate + acetyl-CoA + H2O = (2S)-2-isopropylmalate + CoA + H(+) [RHEA:21524]
Step 2 of 4: 3-isopropylmalate dehydratase (EC 4.2.1.33). Genes: leuC (BN873_300093, W6M459), leuD (BN873_300095, W6M780)
  (2R,3S)-3-isopropylmalate = (2S)-2-isopropylmalate [RHEA:32287]
Step 3 of 4: 3-isopropylmalate dehydrogenase (EC 1.1.1.85). Genes: leuB (BN873_890147, W6M8E6), leuB (BN873_300096, W6M9M8)
  (2R,3S)-3-isopropylmalate + NAD(+) = 4-methyl-2-oxopentanoate + CO2 + NADH [RHEA:32271]
Step 4 of 4: branched-chain-amino-acid transaminase (EC 2.6.1.42). Genes: ilvE (BN873_270010, W6M6H2)
  L-isoleucine + 2-oxoglutarate = (S)-3-methyl-2-oxopentanoate + L-glutamate [RHEA:24801]
  L-leucine + 2-oxoglutarate = 4-methyl-2-oxopentanoate + L-glutamate [RHEA:18321]
  L-valine + 2-oxoglutarate = 3-methyl-2-oxobutanoate + L-glutamate [RHEA:24813]

Not placed at a step:
Member: (R)-citramalate synthase (EC 2.3.3.21). Genes: BN873_890148 (W6M9G7)
  pyruvate + acetyl-CoA + H2O = (3R)-citramalate + CoA + H(+) [RHEA:19045]
